A KEGG organism pathway
Organism: Dietzia cinnamea (Prokaryotes > Bacteria > Actinomycetota > Dietzia)
The steps and any description are KEGG's general ones. This genome's genes are matched to them by orthology.
Only part of this genome's gene assignments is listed here.

[Reactions]
  2-Dehydro-3-deoxy-D-arabino-heptonate 7-phosphate => 3-Dehydroquinate. 2-Dehydro-3-deoxy-D-arabino-heptonate 7-phosphate <=> 3-Dehydroquinate + Orthophosphate (R03083, EC 4.2.3.4). Catalysed by 3-dehydroquinate synthase: aroB (VYL96_08325).
  3-Dehydroquinate <=> 3-Dehydroshikimate. 3-Dehydroquinate <=> 3-Dehydroshikimate + H2O (R03084, EC 4.2.1.10). Catalysed by 3-dehydroquinate dehydratase I: aroD (VYL96_14965).
  Shikimate 3-phosphate <=> 5-O-(1-Carboxyvinyl)-3-phosphoshikimate. Phosphoenolpyruvate + Shikimate 3-phosphate <=> Orthophosphate + 5-O-(1-Carboxyvinyl)-3-phosphoshikimate (R03460, EC 2.5.1.19). Catalysed by 3-phosphoshikimate 1-carboxyvinyltransferase: aroA (VYL96_04860).
  5-O-(1-Carboxyvinyl)-3-phosphoshikimate => Chorismate. 5-O-(1-Carboxyvinyl)-3-phosphoshikimate <=> Chorismate + Orthophosphate (R01714, EC 4.2.3.5). Catalysed by chorismate synthase: aroC (VYL96_08335).
  N-(5-Phospho-D-ribosyl)anthranilate <=> 1-(2-Carboxyphenylamino)-1-deoxy-D-ribulose 5-phosphate (R03509, EC 5.3.1.24). Catalysed by phosphoribosyl isomerase A: priA (VYL96_06710).
  1-(2-Carboxyphenylamino)-1-deoxy-D-ribulose 5-phosphate <=> Indoleglycerol phosphate. 1-(2-Carboxyphenylamino)-1-deoxy-D-ribulose 5-phosphate <=> Indoleglycerol phosphate + CO2 + H2O (R03508, EC 4.1.1.48). Catalysed by indole-3-glycerol phosphate synthase: trpC (VYL96_06745).
  Indoleglycerol phosphate <=> L-Tryptophan. L-Serine + Indoleglycerol phosphate <=> L-Tryptophan + D-Glyceraldehyde 3-phosphate + H2O (R02722, EC 4.2.1.20). Catalysed by tryptophan synthase alpha chain: trpA (VYL96_06755).
  Prephenate => Phenylpyruvate. Prephenate <=> Phenylpyruvate + H2O + CO2 (R01373, EC 4.2.1.51). Catalysed by prephenate dehydratase: pheA (VYL96_01475).
  L-Arogenate => L-Phenylalanine. L-Arogenate <=> L-Phenylalanine + H2O + CO2 (R00691, EC 4.2.1.51). Catalysed by prephenate dehydratase: pheA.
  Indoleglycerol phosphate <=> Indole. Indoleglycerol phosphate <=> Indole + D-Glyceraldehyde 3-phosphate (R02340, EC 4.2.1.20). Catalysed by tryptophan synthase alpha chain: trpA.
  Indole => L-Tryptophan. L-Serine + Indole <=> L-Tryptophan + H2O (R00674, EC 4.2.1.20). Catalysed by tryptophan synthase alpha chain: trpA.

Name of this pathway: Phenylalanine, tyrosine and tryptophan biosynthesis - Dietzia cinnamea
KEGG pathway dcd00400
Class: Metabolism > Amino acid metabolism
